Viral life cycle - HIV-1 - Pseudonocardia dioxanivorans
KEGG pathway pdx03250
Organism: Pseudonocardia dioxanivorans (Prokaryotes > Bacteria > Actinomycetota > Pseudonocardia)
Genes are placed on KEGG's reference pathway by orthology. The organism may not use every step.
Class: Genetic Information Processing > Information processing in viruses

[Genes]
Psed_0109: Peptidylprolyl isomerase [K03767; EC 5.2.1.8]
